A KEGG organism pathway
Organism: Propionibacterium acidifaciens (Prokaryotes > Bacteria > Actinomycetota > Propionibacterium)
Projected from a reference pathway through KEGG orthologs, so not all of it need apply to this organism.

## Interactions and regulation (reference wiring, genes placed by orthology)
* Orthophosphate is linked to the complex of EGX94_08580 [pstB] + EGX94_08585 [pstC] (relation type not given).
* Alkanesulfonate is linked to the complex of EGX94_03645 [ssuB] + EGX94_03650 [ssuC] + EGX94_03655 [ssuA] (relation type not given).
* Fe3+ is linked to the complex of EGX94_06590 [afuC] + EGX94_06595 [afuB] + EGX94_06600 [afuA] (relation type not given).
* Molybdate is linked to the complex of modB + modA (relation type not given).
* Maltose/Maltodextrin is linked to ugpC (relation type not given).
* Betaine/Choline/L-Proline is linked to the complex of EGX94_02470 [opuA]/EGX94_07195 [opuA] + EGX94_02465 [opuBD] group (EGX94_02465 [opuBD], EGX94_02475 [opuBD], EGX94_07185 [opuBD], EGX94_07190 [opuBD]) + EGX94_02460 [opuC]/EGX94_03425 [opuC] (relation type not given).
* Galactose oligosaccharide/Cyclomaltodextrin/Maltodextrin is linked to ugpC (relation type not given).
* Melibiose/Raffinose/Isomaltotriose is linked to ugpC (relation type not given).
* Mannitol/D-Sorbitol is linked to ugpC (relation type not given).
* D-Methionine is linked to the complex of EGX94_04390 [metN] + EGX94_04385 [metI] + EGX94_04375 [metQ]/EGX94_04380 [metQ] (relation type not given).
* Sucrose/Maltose/alpha,alpha-Trehalose is linked to ugpC (relation type not given).
* alpha,alpha-Trehalose/Maltose is linked to the complex of EGX94_10005 [thuG] + EGX94_10010 [thuF] + EGX94_10015 [thuE] (relation type not given).
* Cellobiose is linked to ugpC (relation type not given).
* alpha-1,5-L-Arabinobiose/alpha-1,5-L-Arabinotriose/alpha-1,5-L-Arabinotetraose is linked to ugpC (relation type not given).
* Chitobiose is linked to ugpC (relation type not given).
* D-Glucose/D-Mannose is linked to ugpC (relation type not given).
* Zinc cation is linked to the complex of EGX94_12005 [znuC] + EGX94_12000 [znuB] + EGX94_12010 [znuA] (relation type not given).
* AI-2/D-Ribose/D-Xylose is linked to the complex of EGX94_06095 [rbsA] + EGX94_06090 [rbsC] (relation type not given).
* Cobalt ion is linked to the complex of cbiQ + EGX94_05120 [cbiM] + EGX94_05135 [cbiO] + EGX94_05125 [cbiN] (relation type not given).
* Nickel is linked to the complex of cbiQ + EGX94_05120 [cbiM] + EGX94_05135 [cbiO] (relation type not given).
* Biotin is linked to the complex of EGX94_01920 [bioN] + EGX94_01925 [bioM] + EGX94_01930 [bioY] (relation type not given).
* Biotin is linked to the complex of EGX94_02605 [ecfT] group (EGX94_02605 [ecfT], EGX94_02900 [ecfT], EGX94_04345 [ecfT], EGX94_08425 [ecfT], EGX94_08720 [ecfT]) + EGX94_01930 [bioY] (relation type not given).

## Genes
* EGX94_03655: ABC transporter substrate-binding protein [K15553]
* EGX94_03650: ABC transporter permease subunit [K15554]
* EGX94_03645: ABC transporter ATP-binding protein [K15555; EC 7.6.2.14]
* modA (EGX94_07010): molybdate ABC transporter substrate-binding protein [K02020]
* modB (EGX94_07015): molybdate ABC transporter permease subunit [K02017, K02018; EC 7.3.2.5]
* EGX94_06600: ABC transporter substrate-binding protein [K02012]
* EGX94_06595: iron ABC transporter permease [K02011]
* EGX94_06590: ABC transporter ATP-binding protein [K02010; EC 7.2.2.7]
* EGX94_02460: glycine betaine ABC transporter substrate-binding protein [K05845]
* EGX94_03425: ABC transporter substrate-binding protein [K05845]
* EGX94_02465: ABC transporter permease [K05846]
* EGX94_02475: ABC transporter permease [K05846]
* EGX94_07185: ABC transporter permease [K05846]
* EGX94_07190: ABC transporter permease subunit [K05846]
* EGX94_02470: ATP-binding cassette domain-containing protein [K05847; EC 7.6.2.9]
* EGX94_07195: ATP-binding cassette domain-containing protein [K05847; EC 7.6.2.9]
* ugpC (EGX94_04395): sn-glycerol-3-phosphate ABC transporter ATP-binding protein UgpC [K10112; EC 7.5.2.-]
* ugpC (EGX94_10000): sn-glycerol-3-phosphate ABC transporter ATP-binding protein UgpC [K10112; EC 7.5.2.-]
* EGX94_10015: extracellular solute-binding protein [K10236]
* EGX94_10010: sugar ABC transporter permease [K10237]
* EGX94_10005: carbohydrate ABC transporter permease [K10238]
* EGX94_06090: ABC transporter permease [K10440]
* EGX94_06095: sugar ABC transporter ATP-binding protein [K10441; EC 7.5.2.7]
* EGX94_08585: ABC transporter permease subunit [K02037]
* EGX94_08580: ATP-binding cassette domain-containing protein [K02036; EC 7.3.2.1]
* EGX94_04375: MetQ/NlpA family ABC transporter substrate-binding protein [K02073]
* EGX94_04380: MetQ/NlpA family ABC transporter substrate-binding protein [K02073]
* EGX94_04385: ABC transporter permease [K02072]
* EGX94_04390: ATP-binding cassette domain-containing protein [K02071]
* EGX94_12010: zinc ABC transporter substrate-binding protein [K09815]
* EGX94_12000: metal ABC transporter permease [K09816]
* EGX94_12005: ABC transporter ATP-binding protein [K09817; EC 7.2.2.20]
* EGX94_05125: energy-coupling factor ABC transporter substrate-binding protein [K02009]
* EGX94_05120: energy-coupling factor ABC transporter permease [K02007]
* cbiQ (EGX94_05130): cobalt ECF transporter T component CbiQ [K02008]
* EGX94_05135: ATP-binding cassette domain-containing protein [K02006]
* EGX94_01930: biotin transporter BioY [K03523]
* EGX94_01920: energy-coupling factor transporter transmembrane protein EcfT [K16783]
* EGX94_01925: ABC transporter ATP-binding protein [K16784; EC 7.6.2.-]
* EGX94_02605: energy-coupling factor transporter transmembrane protein EcfT [K16785]
* EGX94_02900: energy-coupling factor transporter transmembrane protein EcfT [K16785]
* EGX94_04345: energy-coupling factor transporter transmembrane protein EcfT [K16785]
* EGX94_08425: energy-coupling factor transporter transmembrane protein EcfT [K16785]
* EGX94_08720: energy-coupling factor transporter transmembrane protein EcfT [K16785]
* EGX94_00715: ABC transporter permease [K09811]
* ftsE (EGX94_00720): cell division ATP-binding protein FtsE [K09812]
* EGX94_03000: ABC transporter ATP-binding protein [K14698; EC 7.-.-.-]
* EGX94_04360: ABC transporter ATP-binding protein [K14698; EC 7.-.-.-]
* EGX94_08735: ABC transporter ATP-binding protein [K14698; EC 7.-.-.-]
* EGX94_02995: ABC transporter ATP-binding protein [K14699; EC 7.-.-.-]
* EGX94_04365: ABC transporter ATP-binding protein [K14699; EC 7.-.-.-]
* EGX94_08730: ABC transporter ATP-binding protein [K14699; EC 7.-.-.-]
* EGX94_05705: ABC transporter ATP-binding protein [K18887]
* EGX94_05710: ABC transporter ATP-binding protein [K18888]
* cydD (EGX94_05930): thiol reductant ABC exporter subunit CydD [K16014]

Name of this pathway: ABC transporters - Propionibacterium acidifaciens
KEGG pathway pacd02010
Class: Environmental Information Processing > Membrane transport
